One subsystem of EMBL GEMs Hyphomonas beringensis 25B14 1, a genome-scale metabolic model of Hyphomonas beringensis 25B14 1: 5 reactions and 7 genes.
The model file names no subsystems; reactions are grouped by the subsystem or pathway that their identifiers have in BiGG, VMH, KEGG or MetaCyc, so a group may be only a fragment of its pathway.

- Isocitrate => Glyoxylate + Succinate in the cytosol. Isocitrate lyase (EC 4.1.3.1), encoded by WP_034790063.1.
- L-Malate + NADP+ => CO2 + NADPH + Pyruvate in the cytosol. Malic enzyme (NADP) (EC 1.1.1.40), encoded by WP_034792879.1.
- H2O + Diphosphate => H+ + 2 Phosphate in the cytosol. Inorganic diphosphatase (EC 3.6.1.1), encoded by WP_034793185.1 or WP_034794126.1 or WP_034795894.1 or WP_051600952.1.
- H2O + Inorganic triphosphate => H+ + Phosphate + Diphosphate in the cytosol. Inorganic triphosphatase (EC 3.6.1.25), encoded by WP_034795894.1 or WP_051600952.1.
- CO2 + H2O + Phosphoenolpyruvate => H+ + Oxaloacetate + Phosphate in the cytosol. Phosphoenolpyruvate carboxylase (EC 4.1.1.31), encoded by WP_034798273.1.

Genes: WP_034790063.1, WP_034792879.1, WP_034793185.1, WP_034794126.1, WP_034795894.1, WP_051600952.1, WP_034798273.1

Subsystem: Anaplerotic Reactions